Tetrahydrofolate biosynthesis in Arcanobacterium phocae

Class: Cofactor biosynthesis. Proteins placed by automatic annotation (unreviewed entries).

Sub-pathway: 2-amino-4-hydroxy-6-hydroxymethyl-7,8-dihydropteridine diphosphate from 7,8-dihydroneopterin triphosphate
Step 4 of 4: 2-amino-4-hydroxy-6-hydroxymethyldihydropteridine diphosphokinase (EC 2.7.6.3); dihydroneopterin aldolase (EC 4.1.2.25). Genes: SAMN04489737_0187 (A0A1H2L9Y9)
  6-hydroxymethyl-7,8-dihydropterin + ATP = (7,8-dihydropterin-6-yl)methyl diphosphate + AMP + H(+) [RHEA:11412]
  7,8-dihydroneopterin = 6-hydroxymethyl-7,8-dihydropterin + glycolaldehyde [RHEA:10540]

Sub-pathway: 7,8-dihydrofolate from 2-amino-4-hydroxy-6-hydroxymethyl-7,8-dihydropteridine diphosphate and 4-aminobenzoate
Step 1 of 2: dihydropteroate synthase (EC 2.5.1.15). Genes: SAMN04489737_0188 (A0A1H2LAS6)
  (7,8-dihydropterin-6-yl)methyl diphosphate + 4-aminobenzoate = 7,8-dihydropteroate + diphosphate [RHEA:19949]

Sub-pathway: 5,6,7,8-tetrahydrofolate from 7,8-dihydrofolate
Step 1 of 1: dihydrofolate reductase (EC 1.5.1.3). Genes: SAMN04489737_0021 (A0A1H2L8V9)
  (6S)-5,6,7,8-tetrahydrofolate + NADP(+) = 7,8-dihydrofolate + NADPH + H(+) [RHEA:15009]
